Organism: Pseudomonas syringae pv. pisi str. 1704B. Proteins placed by automatic annotation (unreviewed entries).

Other members. Genes: PSYPI_02892 (F3G2X0)

Pathway: alkane degradation (hydrocarbon metabolism) in Pseudomonas syringae pv. pisi str. 1704B.
